Organism: Bombyx mandarina. Proteins placed by automatic annotation (unreviewed entries).

Sub-pathway: 5-aminolevulinate from glycine
Step 1 of 1: 5-aminolevulinate synthase (EC 2.3.1.37). Genes: LOC114247369 (A0A6J2K775)
  succinyl-CoA + glycine + H(+) = 5-aminolevulinate + CO2 + CoA [RHEA:12921]

Sub-pathway: coproporphyrinogen-III from 5-aminolevulinate
Step 1 of 4: porphobilinogen synthase (EC 4.2.1.24). Genes: LOC114242575 (A0A6J2JKM2)
  2 5-aminolevulinate = porphobilinogen + 2 H2O + H(+) [RHEA:24064]
Step 3 of 4: uroporphyrinogen-III synthase (EC 4.2.1.75). Genes: LOC114243765 (A0A6J2JSE3)
  hydroxymethylbilane = uroporphyrinogen III + H2O [RHEA:18965]
Step 4 of 4: uroporphyrinogen decarboxylase (EC 4.1.1.37). Genes: LOC114245027 (A0A6J2JSN5)
  uroporphyrinogen III + 4 H(+) = coproporphyrinogen III + 4 CO2 [RHEA:19865]

Sub-pathway: protoporphyrin-IX from protoporphyrinogen-IX
Step 1 of 1: protoporphyrinogen oxidase (EC 1.3.3.4). Genes: LOC114248984 (A0A6J2KD91)
  protoporphyrinogen IX + 3 O2 = protoporphyrin IX + 3 H2O2 [RHEA:25576]

Not placed at a step:
Other members. Genes: LOC114246721 (A0A6J2K005), LOC114252954 (A0A6J2KM93)

Pathway: protoporphyrin-IX biosynthesis (porphyrin-containing compound metabolism) in Bombyx mandarina.
